Oxalate degradation in Streptomyces scabiei 87.22

Class: Metabolic intermediate degradation. Proteins placed by automatic annotation (unreviewed entries).

Sub-pathway: CO(2) and formate from oxalate
Step 1 of 2: formyl-CoA transferase (EC 2.8.3.16). Genes: frc (SCAB_16601, C9ZD66)
  formyl-CoA + oxalate = oxalyl-CoA + formate [RHEA:16545]
